# ATP-dependent chromatin remodeling - Pistacia vera (pistachio)
KEGG pathway pvy03082
Organism: Pistacia vera (pistachio) (Eukaryotes > Plants > Eudicots > Sumac family)
Projected from a reference pathway through KEGG orthologs, so not all of it need apply to this organism.
Class: Genetic Information Processing > Chromosome

## Genes
- 116132824: ISWI chromatin-remodeling complex ATPase CHR11 [K11654; EC 5.6.2.-]
- 116107406: DNA polymerase epsilon subunit 3-like [K02326; EC 2.7.7.7]
- 116121455: DNA polymerase epsilon subunit 3-like [K02326; EC 2.7.7.7]
- 116124375: DNA polymerase epsilon subunit 3 isoform X1 [K02326; EC 2.7.7.7]
- 116126950: DNA polymerase epsilon subunit 3-like [K02326; EC 2.7.7.7]
- 116130990: DNA polymerase epsilon subunit 3-like [K02326; EC 2.7.7.7]
- 116110247: WD-40 repeat-containing protein MSI4-like [K10752]
- 116114407: WD-40 repeat-containing protein MSI1-like [K10752]
- 116119282: WD-40 repeat-containing protein MSI4-like [K10752]
- 116124217: WD-40 repeat-containing protein MSI3-like [K10752]
- 116133353: WD-40 repeat-containing protein MSI1-like [K10752]
- 116134146: histone-binding protein MSI1 homolog [K10752]
- 116134147: WD-40 repeat-containing protein MSI1-like [K10752]
- 116134148: WD-40 repeat-containing protein MSI1-like [K10752]
- 116134149: histone-binding protein MSI1-like [K10752]
- 116139383: WD-40 repeat-containing protein MSI1 [K10752]
- 116144985: WD-40 repeat-containing protein MSI4-like isoform X1 [K10752]
- 116144986: WD-40 repeat-containing protein MSI4-like [K10752]
- 116138008: CHD3-type chromatin-remodeling factor PICKLE-like [K11643; EC 5.6.2.-]
- 116143876: helicase protein MOM1 [K11643; EC 5.6.2.-]
- 116119625: histone deacetylase 6-like [K06067; EC 3.5.1.98]
- 116129021: histone deacetylase 9 isoform X1 [K06067; EC 3.5.1.98]
- 116142157: histone deacetylase 19 [K06067; EC 3.5.1.98]
- 116142262: histone deacetylase 6-like [K06067; EC 3.5.1.98]
- 116134242: ATP-dependent helicase BRM [K11647; EC 5.6.2.-]
- 116144493: chromatin structure-remodeling complex protein BSH [K11648]
- 116105421: SWI/SNF complex subunit SWI3A-like isoform X1 [K11649]
- 116105429: SWI/SNF complex subunit SWI3A-like isoform X1 [K11649]
- 116108610: SWI/SNF complex subunit SWI3D-like [K11649]
- 116108619: SWI/SNF complex subunit SWI3D-like [K11649]
- 116128592: SWI/SNF complex subunit SWI3B [K11649]
- 116131610: SWI/SNF complex subunit SWI3C [K11649]
- 116131628: SWI/SNF complex subunit SWI3C-like [K11649]
- 116110333: SWI/SNF complex component SNF12 homolog [K11650]
- 116120742: SWI/SNF complex component SNF12 homolog [K11650]
- 116146311: actin-related protein 4 [K11340]
- 116112676: uncharacterized protein LOC116112676 [K22184]
- 116118054: bromodomain-containing protein 3-like [K22184]
- 116129994: bromodomain-containing protein DDB_G0270170-like [K22184]
- 116137239: uncharacterized protein LOC116137239 [K22184]
- 116137404: uncharacterized protein LOC116137404 [K22184]
- 116143196: ankyrin repeat, bromo and BTB domain-containing protein DDB_G0293800-like [K22184]
- 116139427: chromatin-remodeling ATPase INO80 isoform X1 [K11665; EC 5.6.2.-]
- 116129676: LOW QUALITY PROTEIN: chromatin-remodeling complex subunit ies6 [K11667]
- 116134656: uncharacterized protein LOC116134656 [K11671]
- 116134662: uncharacterized protein LOC116134662 [K11671]
- 116124870: ubiquitin carboxyl-terminal hydrolase 2 [K05610; EC 3.4.19.12]
- 116121588: ruvB-like protein 1 [K04499; EC 5.6.2.4]
- 116131350: ruvB-like 2 [K11338; EC 5.6.2.3]
- 116118763: actin-related protein 5 [K11672]
- 116134116: actin-related protein 9 [K11673]
- 116136593: protein PHOTOPERIOD-INDEPENDENT EARLY FLOWERING 1-like [K11661; EC 5.6.2.-]
- 116136597: protein PHOTOPERIOD-INDEPENDENT EARLY FLOWERING 1-like [K11661; EC 5.6.2.-]
- 116132595: SWR1-complex protein 4 [K11324]
- 116116591: transcription initiation factor TFIID subunit 14b-like isoform X1 [K11341]
- 116143734: transcription initiation factor TFIID subunit 14b isoform X1 [K11341]
- 116143736: transcription initiation factor TFIID subunit 14b-like [K11341]
- 116108765: histone H2AX-like [K11251]
- 116108771: histone H2AX-like [K11251]
- 116108776: histone H2AX-like [K11251]
- 116111836: probable histone H2A.5 [K11251]
- 116113412: histone H2AX [K11251]
- 116114131: probable histone H2A variant 3 [K11251]
- 116121032: histone H2A variant 1 [K11251]
- 116126663: histone H2A [K11251]
- 116134425: histone H2A-like [K11251]
- 116134430: histone H2A-like [K11251]
- 116140851: probable histone H2A variant 3 [K11251]
- 116145846: histone H2A variant 1 [K11251]
- 116124781: actin-related protein 6-like [K11662]
- 116130312: actin-related protein 6-like [K11662]
- 116130214: SWR1 complex subunit 6 isoform X1 [K11663]
- 116140123: transformation/transcription domain-associated protein-like [K08874]
- 116111598: protein MRG1 isoform X1 [K11339]
- 116141647: protein MRG2-like isoform X1 [K11339]
- 116128312: uncharacterized protein LOC116128312 isoform X1 [K11322]
- 116109492: chromatin modification-related protein MEAF6-like isoform X1 [K11344]
- 116110841: chromatin modification-related protein MEAF6 isoform X1 [K11344]
